Pyridoxal 5'-phosphate salvage in Porphyromonas levii

Class: Cofactor metabolism. Proteins placed by automatic annotation (unreviewed entries).

Sub-pathway: pyridoxal 5'-phosphate from pyridoxine 5'-phosphate
Step 1 of 1: pyridoxal 5'-phosphate synthase (EC 1.4.3.5). Genes: pdxH (E4P47_01080, A0A4Y8WRZ1)
  pyridoxine 5'-phosphate + O2 = pyridoxal 5'-phosphate + H2O2 [RHEA:15149]
  pyridoxamine 5'-phosphate + O2 + H2O = pyridoxal 5'-phosphate + H2O2 + NH4(+) [RHEA:15817]
